Glycerophospholipid metabolism in Lactobacillus curvatus CRL 705
Subsystem of AGORA2 Lactobacillus curvatus CRL 705, a genome-scale metabolic model of Lactobacillus curvatus CRL 705, version 2.01. It holds 151 reactions and 20 genes.
Reactions are grouped by the subsystem they have in other AGORA2 strains.

1. 1,3-propanediol dehydrogenase, reversible, EC 1.1.1.202
   3-Hydroxypropanal + H+ + NADH <=> Propane-1,3-diol + NAD+  (cytoplasm)
   Genes: g.23895.CDS.1105 or g.23895.CDS.1105

2. 14-methyl-hexa-decanoyl-ACP[acyl-carrier-protein] transferase, EC 2.3.1.180
   14-methyl-hexa-decanoyl-ACP + CoA <=> acyl carrier protein + fa12coa,Anteiso-C17:0 CoA Anteisoheptadecanoyl-CoA  (cytoplasm)

3. 2-methylbutanoyl-CoA[acyl-carrier-protein] transferase, EC 2.3.1.180
   2-methylbutanoyl-CoA(4-) + acyl carrier protein <=> 2-methylbutanoyl-ACP,2-methylbutyryl-ACP + CoA  (cytoplasm)

4. 15-methyl-hexa-decanoyl-ACP[acyl-carrier-protein] transferase, EC 2.3.1.180
   15-methyl-hexa-decanoyl-ACP + CoA <=> acyl carrier protein + fa11coa, Iso-C17:0 CoA Isoheptadecanoyl-CoA  (cytoplasm)

5. 3-methylbutanoyl-CoA[acyl-carrier-protein] transferase, EC 2.3.1.180
   acyl carrier protein + Isovaleryl-CoA <=> 3-methylbutanoyl-ACP,isovaleryl-ACP + CoA  (cytoplasm)

6. isoheptadecanoyl-1-acylglycerol-3-phosphate O-acyltransferase, EC 2.3.1.51
   1-isoheptadecanoyl-sn-glycerol 3-phosphate (15-methyl-hexadecanoyl, iso-C17) + fa11coa, Iso-C17:0 CoA Isoheptadecanoyl-CoA => CoA + 1,2-diisoheptadecanoyl-sn-glycerol 3-phosphate (15-methyl-hexadecanoyl, iso-C17)  (cytoplasm)
   Genes: g.23895.CDS.81

7. isoheptadecanoyl-phosphatidate cytidylyltransferase, EC 2.7.7.41
   CTP + H+ + 1,2-diisoheptadecanoyl-sn-glycerol 3-phosphate (15-methyl-hexadecanoyl, iso-C17) => CDP-1,2-diisoheptadecanoylglycerol (15-methyl-hexadecanoyl, iso-C17) + Diphosphate  (cytoplasm)
   Genes: g.23895.CDS.61

8. isoheptadecanoyl-CDPdiacylglycerolsn-glycerol-3-phosphate 3-phosphatidyltransferase, EC 2.7.8.5
   CDP-1,2-diisoheptadecanoylglycerol (15-methyl-hexadecanoyl, iso-C17) + Glycerol 3-phosphate => CMP + H+ + Phosphatidylglycerophosphate (15-methyl-hexadecanoyl, iso-C17)  (cytoplasm)
   Genes: g.23895.CDS.481

9. isoheptadecanoyl-Phosphatidylglycerophosphate phosphohydrolase, EC 3.1.3.27
   H2O + Phosphatidylglycerophosphate (15-methyl-hexadecanoyl, iso-C17) => Phosphatidylglycerol (15-methyl-hexadecanoyl, iso-C17) + phosphate  (cytoplasm)

10. isoheptadecanoyl-cardiolipin synthase, EC 2.7.8.-
   2 Phosphatidylglycerol (15-methyl-hexadecanoyl, iso-C17) <=> cardiolipin (15-methyl-hexadecanoyl, iso-C17) + Glycerol  (cytoplasm)
   Genes: g.23895.CDS.972 or g.23895.CDS.1293

11. myristoyl-cardiolipin synthase, EC 2.7.8.-
   2 Phosphatidylglycerol (ditetradecanoyl, n-C14:0) <=> cardiolipin (tetratetradecanoyl, n-C14:0) + Glycerol  (cytoplasm)
   Genes: g.23895.CDS.972 or g.23895.CDS.1293

12. palmitoyl-cardiolipin synthase, EC 2.7.8.-
   2 Phosphatidylglycerol (dihexadecanoyl, n-C16:0) <=> cardiolipin (tetrahexadecanoyl, n-C16:0) + Glycerol  (cytoplasm)
   Genes: g.23895.CDS.972 or g.23895.CDS.1293

13. stearoyl-cardiolipin synthase, EC 2.7.8.-
   2 Phosphatidylglycerol (dioctadecanoyl, n-C18:0) <=> cardiolipin (tetraoctadecanoyl, n-C18:0) + Glycerol  (cytoplasm)
   Genes: g.23895.CDS.972 or g.23895.CDS.1293

14. anteisopentadecanoyl-cardiolipin synthase, EC 2.7.8.-
   2 Phosphatidylglycerol (12-methyl-tetradecanoyl, anteiso-C15) <=> cardiolipin (12-methyl-tetradecanoyl, anteiso-C15) + Glycerol  (cytoplasm)
   Genes: g.23895.CDS.1293 or g.23895.CDS.972

15. anteisoheptadecanoyl-cardiolipin synthase, EC 2.7.8.-
   2 Phosphatidylglycerol (14-methyl-hexadecanoyl, anteiso-C17) <=> cardiolipin (14-methyl-hexadecanoyl, anteiso-C17) + Glycerol  (cytoplasm)
   Genes: g.23895.CDS.1293 or g.23895.CDS.972

16. isotetradecanoyl-cardiolipin synthase, EC 2.7.8.-
   2 Phosphatidylglycerol (12-methyltridecanoyl, iso-C14) <=> cardiolipin (12-methyl-tridecanoyl, iso-C14) + Glycerol  (cytoplasm)
   Genes: g.23895.CDS.972 or g.23895.CDS.1293

17. isopentadecanoyl-cardiolipin synthase, EC 2.7.8.-
   2 Phosphatidylglycerol (13-methyltetradecanoyl, iso-C15) <=> cardiolipin (13-methyl-tetradecanoyl, iso-C15) + Glycerol  (cytoplasm)
   Genes: g.23895.CDS.972 or g.23895.CDS.1293

18. isohexadecanoyl-cardiolipin synthase, EC 2.7.8.-
   2 Phosphatidylglycerol (14-methylpentadecanoyl, iso-C16) <=> cardiolipin (14-methyl-pentadecanoyl, iso-C16) + Glycerol  (cytoplasm)
   Genes: g.23895.CDS.1293 or g.23895.CDS.972

19. Glycerol Kinase, EC 2.7.1.30
   ATP + Glycerol => ADP + Glycerol 3-phosphate + H+  (cytoplasm)
   Genes: g.23895.CDS.371

20. glycerol-3-phosphate acyltransferase (C12:0), EC 2.3.1.15
   Dodecanoyl-ACP (n-C12:0ACP) + Glycerol 3-phosphate => 1-acyl-sn-glycerol 3-phosphate(2-) + acyl carrier protein  (cytoplasm)
   Genes: g.23895.CDS.795 and g.23895.CDS.584

21. 1-tetradecanoyl-sn-glycerol 3-phosphate O-acyltransferase (n-C12:0), EC 2.3.1.51
   1-acyl-sn-glycerol 3-phosphate(2-) + Dodecanoyl-ACP (n-C12:0ACP) => acyl carrier protein + 1,2-didodecanoyl-sn-glycerol 3-phosphate  (cytoplasm)
   Genes: g.23895.CDS.81

22. CDP-diacylglycerol synthetase (n-C12:0), EC 2.7.7.41
   CTP + H+ + 1,2-didodecanoyl-sn-glycerol 3-phosphate => CDP-1,2-didodecanoylglycerol + Diphosphate  (cytoplasm)
   Genes: g.23895.CDS.61

23. Phosphatidylglycerol synthase (n-C12:0), EC 2.7.8.5
   CDP-1,2-didodecanoylglycerol + Glycerol 3-phosphate => CMP + H+ + Phosphatidylglycerophosphate (didodecanoyl, n-C12:0)  (cytoplasm)
   Genes: g.23895.CDS.481

24. Lysophospholipase L1 (2-acylglycerophosphotidate, n-C12:0), EC 3.1.1.5
   1-acyl-sn-glycerol 3-phosphate(2-) + H2O => laurate + Glycerol 3-phosphate + H+  (cytoplasm)
   Genes: g.23895.CDS.625

25. glycerol-3-phosphate acyltransferase (C14:0), EC 2.3.1.15
   Glycerol 3-phosphate + Myristoyl-ACP (n-C14:0ACP) => 1-tetradecanoyl-sn-glycerol 3-phosphate + acyl carrier protein  (cytoplasm)
   Genes: g.23895.CDS.584 and g.23895.CDS.795

26. myristoyl-1-acylglycerol-3-phosphate O-acyltransferase, EC 2.3.1.51
   1-tetradecanoyl-sn-glycerol 3-phosphate + Tetradecanoyl-CoA (n-C14:0CoA) => CoA + 1,2-ditetradecanoyl-sn-glycerol 3-phosphate  (cytoplasm)
   Genes: g.23895.CDS.81

27. CDP-diacylglycerol synthetase (n-C14:0), EC 2.7.7.41
   CTP + H+ + 1,2-ditetradecanoyl-sn-glycerol 3-phosphate => CDP-1,2-ditetradecanoylglycerol + Diphosphate  (cytoplasm)
   Genes: g.23895.CDS.61

28. Phosphatidylglycerol synthase (n-C14:0), EC 2.7.8.5
   CDP-1,2-ditetradecanoylglycerol + Glycerol 3-phosphate => CMP + H+ + Phosphatidylglycerophosphate (ditetradecanoyl, n-C14:0)  (cytoplasm)
   Genes: g.23895.CDS.481

29. 1-tetradecanoyl-sn-glycerol 3-phosphate O-acyltransferase (n-C14:0), EC 2.3.1.51
   1-tetradecanoyl-sn-glycerol 3-phosphate + Myristoyl-ACP (n-C14:0ACP) => acyl carrier protein + 1,2-ditetradecanoyl-sn-glycerol 3-phosphate  (cytoplasm)
   Genes: g.23895.CDS.81

30. Lysophospholipase L1 (2-acylglycerophosphotidate, n-C14:0), EC 3.1.1.5
   1-tetradecanoyl-sn-glycerol 3-phosphate + H2O => Glycerol 3-phosphate + H+ + tetradecanoate (n-C14:0)  (cytoplasm)
   Genes: g.23895.CDS.625

31. glycerol-3-phosphate acyltransferase (C14:1), EC 2.3.1.15
   Glycerol 3-phosphate + cis-tetradec-7-enoyl-[acyl-carrier protein] (n-C14:1) => 1-tetradec-7-enoyl-sn-glycerol 3-phosphate + acyl carrier protein  (cytoplasm)
   Genes: g.23895.CDS.584 and g.23895.CDS.795

32. 1-tetradec-7-enoyl-sn-glycerol 3-phosphate O-acyltransferase (n-C14:1), EC 2.3.1.51
   1-tetradec-7-enoyl-sn-glycerol 3-phosphate + cis-tetradec-7-enoyl-[acyl-carrier protein] (n-C14:1) => acyl carrier protein + 1,2-ditetradec-7-enoyl-sn-glycerol 3-phosphate  (cytoplasm)
   Genes: g.23895.CDS.81

33. CDP-diacylglycerol synthetase (n-C14:1), EC 2.7.7.41
   CTP + H+ + 1,2-ditetradec-7-enoyl-sn-glycerol 3-phosphate => CDP-1,2-ditetradec-7-enoylglycerol + Diphosphate  (cytoplasm)
   Genes: g.23895.CDS.61

34. Phosphatidylglycerol synthase (n-C14:1), EC 2.7.8.5
   CDP-1,2-ditetradec-7-enoylglycerol + Glycerol 3-phosphate => CMP + H+ + Phosphatidylglycerophosphate (ditetradec-7-enoyl, n-C14:1)  (cytoplasm)
   Genes: g.23895.CDS.481

35. Lysophospholipase L1 (2-acylglycerophosphotidate, n-C14:1), EC 3.1.1.5
   1-tetradec-7-enoyl-sn-glycerol 3-phosphate + H2O => Glycerol 3-phosphate + H+ + tetradecenoate (n-C14:1)  (cytoplasm)
   Genes: g.23895.CDS.625

36. glycerol-3-phosphate acyltransferase (C16:0), EC 2.3.1.15
   Glycerol 3-phosphate + Palmitoyl-ACP (n-C16:0ACP) => 1-hexadecanoyl-sn-glycerol 3-phosphate + acyl carrier protein  (cytoplasm)
   Genes: g.23895.CDS.795 and g.23895.CDS.584

37. palmitoyl-1-acylglycerol-3-phosphate O-acyltransferase, EC 2.3.1.51
   1-hexadecanoyl-sn-glycerol 3-phosphate + Palmitoyl-CoA (n-C16:0CoA) => CoA + 1,2-dihexadecanoyl-sn-glycerol 3-phosphate  (cytoplasm)
   Genes: g.23895.CDS.81

38. CDP-diacylglycerol synthetase (n-C16:0), EC 2.7.7.41
   CTP + H+ + 1,2-dihexadecanoyl-sn-glycerol 3-phosphate => CDP-1,2-dihexadecanoylglycerol + Diphosphate  (cytoplasm)
   Genes: g.23895.CDS.61

39. Phosphatidylglycerol synthase (n-C16:0), EC 2.7.8.5
   CDP-1,2-dihexadecanoylglycerol + Glycerol 3-phosphate => CMP + H+ + Phosphatidylglycerophosphate (dihexadecanoyl, n-C16:0)  (cytoplasm)
   Genes: g.23895.CDS.481

40. 1-hexadecanoyl-sn-glycerol 3-phosphate O-acyltransferase (n-C16:0), EC 2.3.1.51
   1-hexadecanoyl-sn-glycerol 3-phosphate + Palmitoyl-ACP (n-C16:0ACP) => acyl carrier protein + 1,2-dihexadecanoyl-sn-glycerol 3-phosphate  (cytoplasm)
   Genes: g.23895.CDS.81

41. Lysophospholipase L1 (2-acylglycerophosphotidate, n-C16:0), EC 3.1.1.5
   1-hexadecanoyl-sn-glycerol 3-phosphate + H2O => Glycerol 3-phosphate + H+ + Hexadecanoate (n-C16:0)  (cytoplasm)
   Genes: g.23895.CDS.625

42. glycerol-3-phosphate acyltransferase (C16:1), EC 2.3.1.15
   Glycerol 3-phosphate + cis-hexadec-9-enoyl-[acyl-carrier protein] (n-C16:1) => 1-hexadec-9-enoyl-sn-glycerol 3-phosphate + acyl carrier protein  (cytoplasm)
   Genes: g.23895.CDS.795 and g.23895.CDS.584

43. 1-hexadec-7-enoyl-sn-glycerol 3-phosphate O-acyltransferase (n-C16:1), EC 2.3.1.51
   1-hexadec-9-enoyl-sn-glycerol 3-phosphate + cis-hexadec-9-enoyl-[acyl-carrier protein] (n-C16:1) => acyl carrier protein + 1,2-dihexadec-9-enoyl-sn-glycerol 3-phosphate  (cytoplasm)
   Genes: g.23895.CDS.81

44. CDP-diacylglycerol synthetase (n-C16:1), EC 2.7.7.41
   CTP + H+ + 1,2-dihexadec-9-enoyl-sn-glycerol 3-phosphate => CDP-1,2-dihexadec-9-enoylglycerol + Diphosphate  (cytoplasm)
   Genes: g.23895.CDS.61

45. Phosphatidylglycerol synthase (n-C16:1), EC 2.7.8.5
   CDP-1,2-dihexadec-9-enoylglycerol + Glycerol 3-phosphate => CMP + H+ + Phosphatidylglycerophosphate (dihexadec-9-enoyl, n-C16:1)  (cytoplasm)
   Genes: g.23895.CDS.481

46. Lysophospholipase L1 (2-acylglycerophosphotidate, n-C16:1), EC 3.1.1.5
   1-hexadec-9-enoyl-sn-glycerol 3-phosphate + H2O => Glycerol 3-phosphate + H+ + Hexadecenoate (n-C16:1)  (cytoplasm)
   Genes: g.23895.CDS.625

47. glycerol-3-phosphate acyltransferase (C18:0), EC 2.3.1.15
   Glycerol 3-phosphate + Octadecanoyl-ACP (n-C18:0ACP) => 1-octadecanoyl-sn-glycerol 3-phosphate + acyl carrier protein  (cytoplasm)
   Genes: g.23895.CDS.795 and g.23895.CDS.584

48. stearoyl-1-acylglycerol-3-phosphate O-acyltransferase, EC 2.3.1.51
   1-octadecanoyl-sn-glycerol 3-phosphate + Stearoyl-CoA (n-C18:0CoA) => CoA + 1,2-dioctadecanoyl-sn-glycerol 3-phosphate  (cytoplasm)
   Genes: g.23895.CDS.81

49. CDP-diacylglycerol synthetase (n-C18:0), EC 2.7.7.41
   CTP + H+ + 1,2-dioctadecanoyl-sn-glycerol 3-phosphate => CDP-1,2-dioctadecanoylglycerol + Diphosphate  (cytoplasm)
   Genes: g.23895.CDS.61

50. Phosphatidylglycerol synthase (n-C18:0), EC 2.7.8.5
   CDP-1,2-dioctadecanoylglycerol + Glycerol 3-phosphate => CMP + H+ + Phosphatidylglycerophosphate (dioctadecanoyl, n-C18:0)  (cytoplasm)
   Genes: g.23895.CDS.481

51. phosphatidylglycerol phosphate phosphatase (n-C18:0), EC 3.1.3.27
   H2O + Phosphatidylglycerophosphate (dioctadecanoyl, n-C18:0) => Phosphatidylglycerol (dioctadecanoyl, n-C18:0) + phosphate  (cytoplasm)

52. Phosphatidylserine syntase (n-C18:0), EC 2.7.8.8
   CDP-1,2-dioctadecanoylglycerol + L-serine => CMP + H+ + phosphatidylserine (dioctadecanoyl, n-C18:0)  (cytoplasm)

53. Phosphatidylserine decarboxylase (n-C18:0), EC 4.1.1.65
   H+ + phosphatidylserine (dioctadecanoyl, n-C18:0) => CO2 + phosphatidylethanolamine (dioctadecanoyl, n-C18:0)  (cytoplasm)

54. Phosphatidate phosphatase (n-C18:0), EC 3.1.3.4
   H2O + 1,2-dioctadecanoyl-sn-glycerol 3-phosphate => 1,2-Diacyl-sn-glycerol (dioctadecanoyl, n-C18:0) + phosphate  (cytoplasm)

55. diacylglycerol kinase (n-C18:0), EC 2.7.1.107
   1,2-Diacyl-sn-glycerol (dioctadecanoyl, n-C18:0) + ATP => ADP + H+ + 1,2-dioctadecanoyl-sn-glycerol 3-phosphate  (cytoplasm)
   Genes: g.23895.CDS.1335

56. 1-octadecanoyl-sn-glycerol 3-phosphate O-acyltransferase (n-C18:0), EC 2.3.1.51
   1-octadecanoyl-sn-glycerol 3-phosphate + Octadecanoyl-ACP (n-C18:0ACP) => acyl carrier protein + 1,2-dioctadecanoyl-sn-glycerol 3-phosphate  (cytoplasm)
   Genes: g.23895.CDS.81

57. Lysophospholipase L1 (2-acylglycerophosphotidate, n-C18:0), EC 3.1.1.5
   1-octadecanoyl-sn-glycerol 3-phosphate + H2O => Glycerol 3-phosphate + H+ + octadecanoate (n-C18:0)  (cytoplasm)
   Genes: g.23895.CDS.625

58. glycerol-3-phosphate acyltransferase (C18:1), EC 2.3.1.15
   Glycerol 3-phosphate + cis-octadec-11-enoyl-[acyl-carrier protein] (n-C18:1) => 1-octadec-11-enoyl-sn-glycerol 3-phosphate + acyl carrier protein  (cytoplasm)
   Genes: g.23895.CDS.584 and g.23895.CDS.795

59. 1-octadec-7-enoyl-sn-glycerol 3-phosphate O-acyltransferase (n-C18:1), EC 2.3.1.51
   1-octadec-11-enoyl-sn-glycerol 3-phosphate + cis-octadec-11-enoyl-[acyl-carrier protein] (n-C18:1) => acyl carrier protein + 1,2-dioctadec-11-enoyl-sn-glycerol 3-phosphate  (cytoplasm)
   Genes: g.23895.CDS.81

60. CDP-diacylglycerol synthetase (n-C18:1), EC 2.7.7.41
   CTP + H+ + 1,2-dioctadec-11-enoyl-sn-glycerol 3-phosphate => CDP-1,2-dioctadec-11-enoylglycerol + Diphosphate  (cytoplasm)
   Genes: g.23895.CDS.61

61. Phosphatidylglycerol synthase (n-C18:1), EC 2.7.8.5
   CDP-1,2-dioctadec-11-enoylglycerol + Glycerol 3-phosphate => CMP + H+ + Phosphatidylglycerophosphate (dioctadec-11-enoyl, n-C18:1)  (cytoplasm)
   Genes: g.23895.CDS.481

62. Lysophospholipase L1 (2-acylglycerophosphotidate, n-C18:1), EC 3.1.1.5
   1-octadec-11-enoyl-sn-glycerol 3-phosphate + H2O => Glycerol 3-phosphate + H+ + octadecenoate (n-C18:1)  (cytoplasm)
   Genes: g.23895.CDS.625

63. anteisopentadecanoyl-glycerol-3-phosphate O-acyltransferase, EC 2.3.1.15
   fa4coa,Anteiso-C15:0 CoA Anteisopentadecanoyl-CoA + Glycerol 3-phosphate + H+ => 1-anteisopentadecanoyl-sn-glycerol 3-phosphate (12-methyl-tetradecanoyl, anteiso-C15) + CoA  (cytoplasm)
   Genes: g.23895.CDS.795 and g.23895.CDS.584

64. anteisopentadecanoyl-1-acylglycerol-3-phosphate O-acyltransferase, EC 2.3.1.51
   1-anteisopentadecanoyl-sn-glycerol 3-phosphate (12-methyl-tetradecanoyl, anteiso-C15) + fa4coa,Anteiso-C15:0 CoA Anteisopentadecanoyl-CoA => CoA + H+ + 1,2-dianteisopentadecanoyl-sn-glycerol 3-phosphate (12-methyl-tetradecanoyl, anteiso-C15)  (cytoplasm)
   Genes: g.23895.CDS.81

65. anteisopentadecanoyl-phosphatidate cytidylyltransferase, EC 2.7.7.41
   CTP + H+ + 1,2-dianteisopentadecanoyl-sn-glycerol 3-phosphate (12-methyl-tetradecanoyl, anteiso-C15) => CDP-1,2-dianteisopentadecanoylglycerol (12-methyl-tetradecanoyl, anteiso-C15) + Diphosphate  (cytoplasm)
   Genes: g.23895.CDS.61

66. anteisopentadecanoyl-CDPdiacylglycerolsn-glycerol-3-phosphate 3-phosphatidyltransferase, EC 2.7.8.5
   CDP-1,2-dianteisopentadecanoylglycerol (12-methyl-tetradecanoyl, anteiso-C15) + Glycerol 3-phosphate => CMP + H+ + Phosphatidylglycerophosphate (12-methyl-tetradecanoyl, anteiso-C15)  (cytoplasm)
   Genes: g.23895.CDS.481

67. anteisoheptadecanoyl-glycerol-3-phosphate O-acyltransferase, EC 2.3.1.15
   fa12coa,Anteiso-C17:0 CoA Anteisoheptadecanoyl-CoA + Glycerol 3-phosphate => 1-anteisoheptadecanoyl-sn-glycerol 3-phosphate (14-methyl-hexadecanoyl, anteiso-C17) + CoA  (cytoplasm)
   Genes: g.23895.CDS.584 and g.23895.CDS.795

68. anteisoheptadecanoyl-1-acylglycerol-3-phosphate O-acyltransferase, EC 2.3.1.51
   1-anteisoheptadecanoyl-sn-glycerol 3-phosphate (14-methyl-hexadecanoyl, anteiso-C17) + fa12coa,Anteiso-C17:0 CoA Anteisoheptadecanoyl-CoA => CoA + 1,2-dianteisoheptadecanoyl-sn-glycerol 3-phosphate (14-methyl-hexadecanoyl, anteiso-C17)  (cytoplasm)
   Genes: g.23895.CDS.81

69. anteisoheptadecanoyl-phosphatidate cytidylyltransferase, EC 2.7.7.41
   CTP + H+ + 1,2-dianteisoheptadecanoyl-sn-glycerol 3-phosphate (14-methyl-hexadecanoyl, anteiso-C17) => CDP-1,2-dianteisoheptadecanoylglycerol (14-methyl-hexadecanoyl, anteiso-C17) + Diphosphate  (cytoplasm)
   Genes: g.23895.CDS.61

70. anteisoheptadecanoyl-CDPdiacylglycerolsn-glycerol-3-phosphate 3-phosphatidyltransferase, EC 2.7.8.5
   CDP-1,2-dianteisoheptadecanoylglycerol (14-methyl-hexadecanoyl, anteiso-C17) + Glycerol 3-phosphate => CMP + H+ + Phosphatidylglycerophosphate (14-methyl-hexadecanoyl, anteiso-C17)  (cytoplasm)
   Genes: g.23895.CDS.481

71. anteisoheptadecanoyl-Phosphatidylglycerophosphate phosphohydrolase, EC 3.1.3.27
   H2O + Phosphatidylglycerophosphate (14-methyl-hexadecanoyl, anteiso-C17) => Phosphatidylglycerol (14-methyl-hexadecanoyl, anteiso-C17) + phosphate  (cytoplasm)

72. anteisoheptadecanoyl-CDPdiacylglycerol-serine O-phosphatidyltransferase, EC 2.7.8.8
   CDP-1,2-dianteisoheptadecanoylglycerol (14-methyl-hexadecanoyl, anteiso-C17) + L-serine => CMP + H+ + Phosphatidylserine (14-methyl-hexadecanoyl, anteiso-C17)  (cytoplasm)

73. anteisoheptadecanoyl-phosphatidylserine decarboxylase, EC 4.1.1.65
   H+ + Phosphatidylserine (14-methyl-hexadecanoyl, anteiso-C17) => CO2 + Phosphatidylethanolamine (14-methyl-hexadecanoyl, anteiso-C17)  (cytoplasm)

74. anteisoheptadecanoyl-phosphatidic acid phosphatase, EC 3.1.3.4
   H2O + 1,2-dianteisoheptadecanoyl-sn-glycerol 3-phosphate (14-methyl-hexadecanoyl, anteiso-C17) => 1,2-Dianteisoheptadecanoyl-sn-glycerol + phosphate  (cytoplasm)

75. anteisoheptadecanoyl-UDP-glucosyltransferase (monoglucosyl)
   1,2-Dianteisoheptadecanoyl-sn-glycerol + UDPglucose <=> H+ + Monoglucosyl-1,2 dianteisoheptadecanoylglycerol + UDP  (cytoplasm)

76. anteisoheptadecanoyl-UDP-glucosyltransferase (diglucosyl)
   Monoglucosyl-1,2 dianteisoheptadecanoylglycerol + UDPglucose <=> Diglucosyl-1,2 dianteisoheptadecanoylglycerol + H+ + UDP  (cytoplasm)

77. anteisoheptadecanoyl-Diacylglycerol kinase, EC 2.7.1.107
   1,2-Dianteisoheptadecanoyl-sn-glycerol + ATP => ADP + H+ + 1,2-dianteisoheptadecanoyl-sn-glycerol 3-phosphate (14-methyl-hexadecanoyl, anteiso-C17)  (cytoplasm)
   Genes: g.23895.CDS.1335

78. isotetradecanoyl-glycerol-3-phosphate O-acyltransferase, EC 2.3.1.15
   Glycerol 3-phosphate + H+ + fa1coa,Iso-C14:0 CoA Isotetradecanoyl-CoA => 1-isotetradecanoyl-sn-glycerol 3-phosphate (12-methyl-tridecanoyl, iso-C14) + CoA  (cytoplasm)
   Genes: g.23895.CDS.795 and g.23895.CDS.584

79. isotetradecanoyl-1-acylglycerol-3-phosphate O-acyltransferase, EC 2.3.1.51
   1-isotetradecanoyl-sn-glycerol 3-phosphate (12-methyl-tridecanoyl, iso-C14) + fa1coa,Iso-C14:0 CoA Isotetradecanoyl-CoA => CoA + H+ + 1,2-diisotetradecanoyl-sn-glycerol 3-phosphate (12-methyl-tridecanoyl, iso-C14)  (cytoplasm)
   Genes: g.23895.CDS.81

80. isotetradecanoyl-phosphatidate cytidylyltransferase, EC 2.7.7.41
   CTP + H+ + 1,2-diisotetradecanoyl-sn-glycerol 3-phosphate (12-methyl-tridecanoyl, iso-C14) => CDP-1,2-diisotetradecanoylglycerol (12-methyl-tridecanoyl, iso-C14) + Diphosphate  (cytoplasm)
   Genes: g.23895.CDS.61

81. isotetradecanoyl-CDPdiacylglycerolsn-glycerol-3-phosphate 3-phosphatidyltransferase, EC 2.7.8.5
   CDP-1,2-diisotetradecanoylglycerol (12-methyl-tridecanoyl, iso-C14) + Glycerol 3-phosphate => CMP + H+ + Phosphatidylglycerophosphate (12-methyltridecanoyl, iso-C14)  (cytoplasm)
   Genes: g.23895.CDS.481

82. isopentadecanoyl-glycerol-3-phosphate O-acyltransferase, EC 2.3.1.15
   Glycerol 3-phosphate + H+ + fa3coa,Iso-C15:0 CoA Isopentadecanoyl-CoA => 1-isopentadecanoyl-sn-glycerol 3-phosphate (13-methyl-tetradecanoyl, iso-C15) + CoA  (cytoplasm)
   Genes: g.23895.CDS.795 and g.23895.CDS.584

83. isopentadecanoyl-1-acylglycerol-3-phosphate O-acyltransferase, EC 2.3.1.51
   1-isopentadecanoyl-sn-glycerol 3-phosphate (13-methyl-tetradecanoyl, iso-C15) + fa3coa,Iso-C15:0 CoA Isopentadecanoyl-CoA => CoA + H+ + 1,2-diisopentadecanoyl-sn-glycerol 3-phosphate (13-methyl-tetradecanoyl, iso-C15)  (cytoplasm)
   Genes: g.23895.CDS.81

84. isopentadecanoyl-phosphatidate cytidylyltransferase, EC 2.7.7.41
   CTP + H+ + 1,2-diisopentadecanoyl-sn-glycerol 3-phosphate (13-methyl-tetradecanoyl, iso-C15) => CDP-1,2-diisopentadecanoylglycerol (13-methyl-tetradecanoyl, iso-C15) + Diphosphate  (cytoplasm)
   Genes: g.23895.CDS.61

85. isopentadecanoyl-CDPdiacylglycerolsn-glycerol-3-phosphate 3-phosphatidyltransferase, EC 2.7.8.5
   CDP-1,2-diisopentadecanoylglycerol (13-methyl-tetradecanoyl, iso-C15) + Glycerol 3-phosphate => CMP + H+ + Phosphatidylglycerophosphate (13-methyltetradecanoyl, iso-C15)  (cytoplasm)
   Genes: g.23895.CDS.481

86. isohexadecanoyl-glycerol-3-phosphate O-acyltransferase, EC 2.3.1.15
   Glycerol 3-phosphate + H+ + fa6coa,Iso-C16:0 CoA Isohexadecanoyl-CoA => 1-isohexadecanoyl-sn-glycerol 3-phosphate (14-methyl-pentadecanoyl, iso-C16) + CoA  (cytoplasm)
   Genes: g.23895.CDS.584 and g.23895.CDS.795

87. isohexadecanoyl-1-acylglycerol-3-phosphate O-acyltransferase, EC 2.3.1.51
   1-isohexadecanoyl-sn-glycerol 3-phosphate (14-methyl-pentadecanoyl, iso-C16) + fa6coa,Iso-C16:0 CoA Isohexadecanoyl-CoA => CoA + H+ + 1,2-diisohexadecanoyl-sn-glycerol 3-phosphate (14-methyl-pentadecanoyl, iso-C16)  (cytoplasm)
   Genes: g.23895.CDS.81

88. isohexadecanoyl-phosphatidate cytidylyltransferase, EC 2.7.7.41
   CTP + H+ + 1,2-diisohexadecanoyl-sn-glycerol 3-phosphate (14-methyl-pentadecanoyl, iso-C16) => CDP-1,2-diisohexadecanoylglycerol (14-methyl-pentadecanoyl, iso-C16) + Diphosphate  (cytoplasm)
   Genes: g.23895.CDS.61

89. isohexadecanoyl-CDPdiacylglycerolsn-glycerol-3-phosphate 3-phosphatidyltransferase, EC 2.7.8.5
   CDP-1,2-diisohexadecanoylglycerol (14-methyl-pentadecanoyl, iso-C16) + Glycerol 3-phosphate => CMP + H+ + Phosphatidylglycerophosphate (14-methylpentadecanoyl, iso-C16)  (cytoplasm)
   Genes: g.23895.CDS.481

90. isoheptadecanoyl-glycerol-3-phosphate O-acyltransferase, EC 2.3.1.15
   Glycerol 3-phosphate + fa11coa, Iso-C17:0 CoA Isoheptadecanoyl-CoA => 1-isoheptadecanoyl-sn-glycerol 3-phosphate (15-methyl-hexadecanoyl, iso-C17) + CoA  (cytoplasm)
   Genes: g.23895.CDS.795 and g.23895.CDS.584

91. glycerol-3-phosphate cytidylyltransferase, EC 2.7.7.39
   CTP + Glycerol 3-phosphate + H+ => CDPglycerol + Diphosphate  (cytoplasm)
   Genes: g.23895.CDS.1733

92. Glycerol-3-Phosphate Dehydrogenase (NAD), EC 1.1.1.94
   Glycerol 3-phosphate + NAD+ <=> Dihydroxyacetone phosphate + H+ + NADH  (cytoplasm)
   Genes: g.23895.CDS.432 or g.23895.CDS.432

93. glycerol-3-phosphate dehydrogenase (NADP), EC 1.1.1.94
   Glycerol 3-phosphate + NADP+ => Dihydroxyacetone phosphate + H+ + NADPH  (cytoplasm)
   Genes: g.23895.CDS.432 or g.23895.CDS.432

94. glycerol-3-phosphate dehydrogenase (ubiquinone-8), EC 1.1.99.5
   Glycerol 3-phosphate + Ubiquinone-8 => Dihydroxyacetone phosphate + Ubiquinol-8  (cytoplasm)
   Genes: g.23895.CDS.198

95. glycerol-3-phosphate dehydrogenase (menaquinone-8), EC 1.1.99.5
   Glycerol 3-phosphate + Menaquinone 8 => Dihydroxyacetone phosphate + Menaquinol 8  (cytoplasm)
   Genes: g.23895.CDS.198

96. glycerol-3-phosphate dehydrogenase (demethylmenaquinone-8), EC 1.1.99.5
   2-Demethylmenaquinone 8 + Glycerol 3-phosphate => 2-Demethylmenaquinol 8 + Dihydroxyacetone phosphate  (cytoplasm)
   Genes: g.23895.CDS.198

97. glycerol 3 phosphate dehydrogenase FAD, EC 1.1.5.3
   FAD + Glycerol 3-phosphate => Dihydroxyacetone phosphate + FADH2  (cytoplasm)
   Genes: g.23895.CDS.198

98. isoheptadecanoyl-CDPdiacylglycerol-serine O-phosphatidyltransferase, EC 2.7.8.8
   CDP-1,2-diisoheptadecanoylglycerol (15-methyl-hexadecanoyl, iso-C17) + L-serine => CMP + H+ + Phosphatidylserine (15-methyl-hexadecanoyl, iso-C17)  (cytoplasm)

99. isoheptadecanoyl-phosphatidylserine decarboxylase, EC 4.1.1.65
   H+ + Phosphatidylserine (15-methyl-hexadecanoyl, iso-C17) => CO2 + Phosphatidylethanolamine (15-methyl-hexadecanoyl, iso-C17)  (cytoplasm)

100. isoheptadecanoyl-phosphatidic acid phosphatase, EC 3.1.3.4
   H2O + 1,2-diisoheptadecanoyl-sn-glycerol 3-phosphate (15-methyl-hexadecanoyl, iso-C17) => 1,2-Diisoheptadecanoyl-sn-glycerol + phosphate  (cytoplasm)

101. isoheptadecanoyl-Diacylglycerol kinase, EC 2.7.1.107
   1,2-Diisoheptadecanoyl-sn-glycerol + ATP => ADP + H+ + 1,2-diisoheptadecanoyl-sn-glycerol 3-phosphate (15-methyl-hexadecanoyl, iso-C17)  (cytoplasm)
   Genes: g.23895.CDS.1335

102. diacylglycerol kinase (n-C12:0), EC 2.7.1.107
   1,2-Diacyl-sn-glycerol (didodecanoyl, n-C12:0) + ATP => ADP + H+ + 1,2-didodecanoyl-sn-glycerol 3-phosphate  (cytoplasm)
   Genes: g.23895.CDS.1335

103. diacylglycerol kinase (n-C14:0), EC 2.7.1.107
   1,2-Diacyl-sn-glycerol (ditetradecanoyl, n-C14:0) + ATP => ADP + H+ + 1,2-ditetradecanoyl-sn-glycerol 3-phosphate  (cytoplasm)
   Genes: g.23895.CDS.1335

104. diacylglycerol kinase (n-C14:1), EC 2.7.1.107
   1,2-Diacyl-sn-glycerol (ditetradec-7-enoyl, n-C14:1) + ATP => ADP + H+ + 1,2-ditetradec-7-enoyl-sn-glycerol 3-phosphate  (cytoplasm)
   Genes: g.23895.CDS.1335

105. diacylglycerol kinase (n-C16:0), EC 2.7.1.107
   1,2-Diacyl-sn-glycerol (dihexadecanoyl, n-C16:0) + ATP => ADP + H+ + 1,2-dihexadecanoyl-sn-glycerol 3-phosphate  (cytoplasm)
   Genes: g.23895.CDS.1335

106. diacylglycerol kinase (n-C16:1), EC 2.7.1.107
   1,2-Diacyl-sn-glycerol (dihexadec-9-enoyl, n-C16:1) + ATP => ADP + H+ + 1,2-dihexadec-9-enoyl-sn-glycerol 3-phosphate  (cytoplasm)
   Genes: g.23895.CDS.1335

107. diacylglycerol kinase (n-C18:1), EC 2.7.1.107
   1,2-Diacyl-sn-glycerol (dioctadec-11-enoyl, n-C18:1) + ATP => ADP + H+ + 1,2-dioctadec-11-enoyl-sn-glycerol 3-phosphate  (cytoplasm)
   Genes: g.23895.CDS.1335

108. Glycerophosphodiester Phosphodiesterase (Glycerophosphocholine), EC 3.1.4.2, 3.1.4.46
   sn-Glycero-3-phosphocholine + H2O => Choline + Glycerol 3-phosphate + H+  (cytoplasm)
   Genes: g.23895.CDS.1591 or g.23895.CDS.1431 or g.23895.CDS.1439 or g.23895.CDS.1125

109. Choline Kinase, EC 2.7.1.32
   ATP + Choline => ADP + choline phosphate(1-) + H+  (cytoplasm)
   Genes: g.23895.CDS.1121

110. anteisopentadecanoyl-Diacylglycerol kinase, EC 2.7.1.107
   1,2-Dianteisopentadecanoyl-sn-glycerol + ATP => ADP + H+ + 1,2-dianteisopentadecanoyl-sn-glycerol 3-phosphate (12-methyl-tetradecanoyl, anteiso-C15)  (cytoplasm)
   Genes: g.23895.CDS.1335

111. isohexadecanoyl-Diacylglycerol kinase, EC 2.7.1.107
   1,2-Diisohexadecanoyl-sn-glycerol + ATP => ADP + H+ + 1,2-diisohexadecanoyl-sn-glycerol 3-phosphate (14-methyl-pentadecanoyl, iso-C16)  (cytoplasm)
   Genes: g.23895.CDS.1335

112. isopentadecanoyl-Diacylglycerol kinase, EC 2.7.1.107
   1,2-Diisopentadecanoyl-sn-glycerol + ATP => ADP + H+ + 1,2-diisopentadecanoyl-sn-glycerol 3-phosphate (13-methyl-tetradecanoyl, iso-C15)  (cytoplasm)
   Genes: g.23895.CDS.1335

113. isotetradecanoyl-Diacylglycerol kinase, EC 2.7.1.107
   1,2-Diisotetradecanoyl-sn-glycerol + ATP => ADP + H+ + 1,2-diisotetradecanoyl-sn-glycerol 3-phosphate (12-methyl-tridecanoyl, iso-C14)  (cytoplasm)
   Genes: g.23895.CDS.1335

114. Lysophospholipase L1 (2-acylglycerophosphoethanolamine, n-C12:0), EC 3.1.1.5
   1-Acyl-sn-glycero-3-phosphoethanolamine (n-C12:0) + H2O => laurate + sn-Glycero-3-phosphoethanolamine + H+  (cytoplasm)
   Genes: g.23895.CDS.625

115. Glycerophosphodiester phosphodiesterase (Glycerophosphoethanolamine), EC 3.1.4.46
   sn-Glycero-3-phosphoethanolamine + H2O => Ethanolamine + Glycerol 3-phosphate + H+  (cytoplasm)
   Genes: g.23895.CDS.1439 or g.23895.CDS.1125 or g.23895.CDS.1431 or g.23895.CDS.1591

116. Lysophospholipase L1 (2-acylglycerophosphoethanolamine, n-C14:0), EC 3.1.1.5
   1-Acyl-sn-glycero-3-phosphoethanolamine (n-C14:0) + H2O => sn-Glycero-3-phosphoethanolamine + H+ + tetradecanoate (n-C14:0)  (cytoplasm)
   Genes: g.23895.CDS.625

117. Lysophospholipase L1 (2-acylglycerophosphoethanolamine, n-C14:1), EC 3.1.1.5
   1-Acyl-sn-glycero-3-phosphoethanolamine (n-C14:1) + H2O => sn-Glycero-3-phosphoethanolamine + H+ + tetradecenoate (n-C14:1)  (cytoplasm)
   Genes: g.23895.CDS.625

118. Lysophospholipase L1 (2-acylglycerophosphoethanolamine, n-C16:0), EC 3.1.1.5
   1-Acyl-sn-glycero-3-phosphoethanolamine (n-C16:0) + H2O => sn-Glycero-3-phosphoethanolamine + H+ + Hexadecanoate (n-C16:0)  (cytoplasm)
   Genes: g.23895.CDS.625

119. Lysophospholipase L1 (2-acylglycerophosphoethanolamine, n-C16:1), EC 3.1.1.5
   1-Acyl-sn-glycero-3-phosphoethanolamine (n-C16:1) + H2O => sn-Glycero-3-phosphoethanolamine + H+ + Hexadecenoate (n-C16:1)  (cytoplasm)
   Genes: g.23895.CDS.625

120. Lysophospholipase L1 (2-acylglycerophosphoethanolamine, n-C18:0), EC 3.1.1.5
   1-Acyl-sn-glycero-3-phosphoethanolamine (n-C18:0) + H2O => sn-Glycero-3-phosphoethanolamine + H+ + octadecanoate (n-C18:0)  (cytoplasm)
   Genes: g.23895.CDS.625

121. Lysophospholipase L1 (2-acylglycerophosphoethanolamine, n-C18:1), EC 3.1.1.5
   1-Acyl-sn-glycero-3-phosphoethanolamine (n-C18:1) + H2O => sn-Glycero-3-phosphoethanolamine + H+ + octadecenoate (n-C18:1)  (cytoplasm)
   Genes: g.23895.CDS.625

122. Lysophospholipase L1 (2-acylglycerophosphoglycerol, n-C12:0), EC 3.1.1.5
   1-Acyl-sn-glycero-3-phosphoglycerol (n-C12:0) + H2O => laurate + Glycerophosphoglycerol + H+  (cytoplasm)
   Genes: g.23895.CDS.625

123. Glycerophosphodiester phosphodiesterase (Glycerophosphoglycerol), EC 3.1.4.46
   Glycerophosphoglycerol + H2O => Glycerol 3-phosphate + Glycerol + H+  (cytoplasm)
   Genes: g.23895.CDS.1591 or g.23895.CDS.1439 or g.23895.CDS.1125 or g.23895.CDS.1431

124. Lysophospholipase L1 (2-acylglycerophosphoglycerol, n-C14:0), EC 3.1.1.5
   1-Acyl-sn-glycero-3-phosphoglycerol (n-C14:0) + H2O => Glycerophosphoglycerol + H+ + tetradecanoate (n-C14:0)  (cytoplasm)
   Genes: g.23895.CDS.625

125. Lysophospholipase L1 (2-acylglycerophosphoglycerol, n-C14:1), EC 3.1.1.5
   1-Acyl-sn-glycero-3-phosphoglycerol (n-C14:1) + H2O => Glycerophosphoglycerol + H+ + tetradecenoate (n-C14:1)  (cytoplasm)
   Genes: g.23895.CDS.625

126. Lysophospholipase L1 (2-acylglycerophosphoglycerol, n-C16:0), EC 3.1.1.5
   1-Acyl-sn-glycero-3-phosphoglycerol (n-C16:0) + H2O => Glycerophosphoglycerol + H+ + Hexadecanoate (n-C16:0)  (cytoplasm)
   Genes: g.23895.CDS.625

127. Lysophospholipase L1 (2-acylglycerophosphoglycerol, n-C16:1), EC 3.1.1.5
   1-Acyl-sn-glycero-3-phosphoglycerol (n-C16:1) + H2O => Glycerophosphoglycerol + H+ + Hexadecenoate (n-C16:1)  (cytoplasm)
   Genes: g.23895.CDS.625

128. Lysophospholipase L1 (2-acylglycerophosphoglycerol, n-C18:0), EC 3.1.1.5
   1-Acyl-sn-glycero-3-phosphoglycerol (n-C18:0) + H2O => Glycerophosphoglycerol + H+ + octadecanoate (n-C18:0)  (cytoplasm)
   Genes: g.23895.CDS.625

129. Lysophospholipase L1 (2-acylglycerophosphoglycerol, n-C18:1), EC 3.1.1.5
   1-Acyl-sn-glycero-3-phosphoglycerol (n-C18:1) + H2O => Glycerophosphoglycerol + H+ + octadecenoate (n-C18:1)  (cytoplasm)
   Genes: g.23895.CDS.625

130. Lysophospholipase L2 (2-acylglycerophosphotidate, n-C12:0), EC 3.1.1.5
   2-dodecanoyl-sn-glycerol 3-phosphate + H2O => laurate + Glycerol 3-phosphate + 2 H+  (cytoplasm)
   Genes: g.23895.CDS.625

131. Lysophospholipase L2 (2-acylglycerophosphotidate, n-C14:0), EC 3.1.1.5
   2-tetradecanoyl-sn-glycerol 3-phosphate + H2O => Glycerol 3-phosphate + 2 H+ + tetradecanoate (n-C14:0)  (cytoplasm)
   Genes: g.23895.CDS.625

132. Lysophospholipase L2 (2-acylglycerophosphotidate, n-C14:1), EC 3.1.1.5
   2-tetradec-7-enoyl-sn-glycerol 3-phosphate + H2O => Glycerol 3-phosphate + 2 H+ + tetradecenoate (n-C14:1)  (cytoplasm)
   Genes: g.23895.CDS.625

133. Lysophospholipase L2 (2-acylglycerophosphotidate, n-C16:0), EC 3.1.1.5
   2-hexadecanoyl-sn-glycerol 3-phosphate + H2O => Glycerol 3-phosphate + 2 H+ + Hexadecanoate (n-C16:0)  (cytoplasm)
   Genes: g.23895.CDS.625

134. Lysophospholipase L2 (2-acylglycerophosphotidate, n-C16:1), EC 3.1.1.5
   2-hexadec-9-enoyl-sn-glycerol 3-phosphate + H2O => Glycerol 3-phosphate + 2 H+ + Hexadecenoate (n-C16:1)  (cytoplasm)
   Genes: g.23895.CDS.625

135. Lysophospholipase L2 (2-acylglycerophosphotidate, n-C18:0), EC 3.1.1.5
   2-octadecanoyl-sn-glycerol 3-phosphate + H2O => Glycerol 3-phosphate + 2 H+ + octadecanoate (n-C18:0)  (cytoplasm)
   Genes: g.23895.CDS.625

136. Lysophospholipase L2 (2-acylglycerophosphotidate, n-C18:1), EC 3.1.1.5
   2-octadec-11-enoyl-sn-glycerol 3-phosphate + H2O => Glycerol 3-phosphate + 2 H+ + octadecenoate (n-C18:1)  (cytoplasm)
   Genes: g.23895.CDS.625

137. Lysophospholipase L2 (2-acylglycerophosphoethanolamine, n-C12:0), EC 3.1.1.5
   2-Acyl-sn-glycero-3-phosphoethanolamine (n-C12:0) + H2O => laurate + sn-Glycero-3-phosphoethanolamine + H+  (cytoplasm)
   Genes: g.23895.CDS.625

138. Lysophospholipase L2 (2-acylglycerophosphoethanolamine, n-C14:0), EC 3.1.1.5
   2-Acyl-sn-glycero-3-phosphoethanolamine (n-C14:0) + H2O => sn-Glycero-3-phosphoethanolamine + H+ + tetradecanoate (n-C14:0)  (cytoplasm)
   Genes: g.23895.CDS.625

139. Lysophospholipase L2 (2-acylglycerophosphoethanolamine, n-C14:1), EC 3.1.1.5
   2-Acyl-sn-glycero-3-phosphoethanolamine (n-C14:1) + H2O => sn-Glycero-3-phosphoethanolamine + H+ + tetradecenoate (n-C14:1)  (cytoplasm)
   Genes: g.23895.CDS.625

140. Lysophospholipase L2 (2-acylglycerophosphoethanolamine, n-C16:0), EC 3.1.1.5
   2-Acyl-sn-glycero-3-phosphoethanolamine (n-C16:0) + H2O => sn-Glycero-3-phosphoethanolamine + H+ + Hexadecanoate (n-C16:0)  (cytoplasm)
   Genes: g.23895.CDS.625

141. Lysophospholipase L2 (2-acylglycerophosphoethanolamine, n-C16:1), EC 3.1.1.5
   2-Acyl-sn-glycero-3-phosphoethanolamine (n-C16:1) + H2O => sn-Glycero-3-phosphoethanolamine + H+ + Hexadecenoate (n-C16:1)  (cytoplasm)
   Genes: g.23895.CDS.625

142. Lysophospholipase L2 (2-acylglycerophosphoethanolamine, n-C18:0), EC 3.1.1.5
   2-Acyl-sn-glycero-3-phosphoethanolamine (n-C18:0) + H2O => sn-Glycero-3-phosphoethanolamine + H+ + octadecanoate (n-C18:0)  (cytoplasm)
   Genes: g.23895.CDS.625

143. Lysophospholipase L2 (2-acylglycerophosphoethanolamine, n-C18:1), EC 3.1.1.5
   2-Acyl-sn-glycero-3-phosphoethanolamine (n-C18:1) + H2O => sn-Glycero-3-phosphoethanolamine + H+ + octadecenoate (n-C18:1)  (cytoplasm)
   Genes: g.23895.CDS.625

144. Lysophospholipase L2 (2-acylglycerophosphoglycerol, n-C12:0), EC 3.1.1.5
   2-Acyl-sn-glycero-3-phosphoglycerol (n-C12:0) + H2O => laurate + Glycerophosphoglycerol + H+  (cytoplasm)
   Genes: g.23895.CDS.625

145. Lysophospholipase L2 (2-acylglycerophosphoglycerol, n-C14:0), EC 3.1.1.5
   2-Acyl-sn-glycero-3-phosphoglycerol (n-C14:0) + H2O => Glycerophosphoglycerol + H+ + tetradecanoate (n-C14:0)  (cytoplasm)
   Genes: g.23895.CDS.625

146. Lysophospholipase L2 (2-acylglycerophosphoglycerol, n-C14:1), EC 3.1.1.5
   2-Acyl-sn-glycero-3-phosphoglycerol (n-C14:1) + H2O => Glycerophosphoglycerol + H+ + tetradecenoate (n-C14:1)  (cytoplasm)
   Genes: g.23895.CDS.625

147. Lysophospholipase L2 (2-acylglycerophosphoglycerol, n-C16:0), EC 3.1.1.5
   2-Acyl-sn-glycero-3-phosphoglycerol (n-C16:0) + H2O => Glycerophosphoglycerol + H+ + Hexadecanoate (n-C16:0)  (cytoplasm)
   Genes: g.23895.CDS.625

148. Lysophospholipase L2 (2-acylglycerophosphoglycerol, n-C16:1), EC 3.1.1.5
   2-Acyl-sn-glycero-3-phosphoglycerol (n-C16:1) + H2O => Glycerophosphoglycerol + H+ + Hexadecenoate (n-C16:1)  (cytoplasm)
   Genes: g.23895.CDS.625

149. Lysophospholipase L2 (2-acylglycerophosphoglycerol, n-C18:0), EC 3.1.1.5
   2-Acyl-sn-glycero-3-phosphoglycerol (n-C18:0) + H2O => Glycerophosphoglycerol + H+ + octadecanoate (n-C18:0)  (cytoplasm)
   Genes: g.23895.CDS.625

150. Lysophospholipase L2 (2-acylglycerophosphoglycerol, n-C18:1), EC 3.1.1.5
   2-Acyl-sn-glycero-3-phosphoglycerol (n-C18:1) + H2O => Glycerophosphoglycerol + H+ + octadecenoate (n-C18:1)  (cytoplasm)
   Genes: g.23895.CDS.625

151. Phosphoethanolamine Cytidyltransferase, EC 2.7.7.14
   CTP + O-phosphonatoethanaminium(1-) + H+ => CDP-ethanolamine(1-) + Diphosphate  (cytoplasm)
   Genes: g.23895.CDS.314

Genes: g.23895.CDS.1105, g.23895.CDS.81, g.23895.CDS.1121, g.23895.CDS.972, g.23895.CDS.1293, g.23895.CDS.1335, g.23895.CDS.61, g.23895.CDS.795, g.23895.CDS.584, g.23895.CDS.1733, g.23895.CDS.432, g.23895.CDS.198, g.23895.CDS.371, g.23895.CDS.1591, g.23895.CDS.1431, g.23895.CDS.1439, g.23895.CDS.1125, g.23895.CDS.625, g.23895.CDS.314, g.23895.CDS.481